Biotin biosynthesis in Paecilomyces variotii

Class: Cofactor biosynthesis. Proteins placed by automatic annotation (unreviewed entries).

Other members. Genes: C8Q69DRAFT_472517 (A0A443HQE9), C8Q69DRAFT_404505 (A0A443HQL2)
